mRNA surveillance pathway - Dalotia coriaria (greenhouse rove beetle)
KEGG pathway dcor03015
Organism: Dalotia coriaria (greenhouse rove beetle) (Eukaryotes > Animals > Insects > Coleoptera)
Projected from a reference pathway through KEGG orthologs, so not all of it need apply to this organism.
Only part of this genome's gene assignments is listed here.
Class: Genetic Information Processing > Translation

Interactions and regulation (reference wiring, genes placed by orthology)
- Cbp80 binds Upf1.
- Cpsf5 binds Cpsf6.
- The complex of Cpsf73 + CPSF2 + CPSF1 + Cpsf4 binds the complex of Wdr82 + 135792843 [PPP1C]/135798993 [PPP1C] + 135796527 [SSU72]/135802045 [SSU72].
- Rbp6 binds pAbp/135801300 [PABPC].
- eRF1 binds Upf1.
- Upf1 binds eRF3.
- eRF3 binds pAbp/135801300 [PABPC].

Genes
- eRF1 (135801476): peptide chain release factor subunit 1 [K03265]
- eRF3 (135796560): peptide chain release factor subunit 3 [K03267]
- Pp2A-29B (135789342): serine/threonine-protein phosphatase 2A regulatory subunit A [K03456]
- tws (135789694): serine/threonine-protein phosphatase 2A regulatory subunit B [K04354]
- mts (135799132): (RefSeq) serine\/threonine-protein phosphatase 2A catalytic subunit alpha isoform [K04382; EC 3.1.3.16]
- 135792843: serine\/threonine-protein phosphatase PP1-beta catalytic subunit isoform X1 [K06269; EC 3.1.3.16]
- 135798993: serine\/threonine-protein phosphatase alpha-2 isoform [K06269; EC 3.1.3.16]
- 135801720: LOW QUALITY PROTEIN: protein pelota-like [K06965]
- wdb (135799537): serine/threonine-protein phosphatase 2A regulatory subunit B' [K11584]
- tsu (135797877): RNA-binding protein 8A [K12876]
- mago (135801534): protein mago nashi [K12877]
- Cbp80 (135791268): nuclear cap-binding protein subunit 1 [K12882]
- 135798159: eukaryotic initiation factor 4A-III [K13025; EC 5.6.2.7]
- pAbp (135797467): polyadenylate-binding protein [K13126]
- 135801300: polyadenylate-binding protein [K13126]
- Upf1 (135800227): (RefSeq) regulator of nonsense transcripts 1 homolog [K14326; EC 5.6.2.5, 5.6.2.3]
- Cpsf5 (135793277): cleavage and polyadenylation specificity factor subunit 5 [K14397]
- Cpsf6 (135791968): cleavage and polyadenylation specificity factor subunit 6/7 [K14398]
- CPSF1 (135794878): cleavage and polyadenylation specificity factor subunit 1 [K14401]
- CPSF2 (135799722): cleavage and polyadenylation specificity factor subunit 2 [K14402]
- Cpsf73 (135799266): cleavage and polyadenylation specificity factor subunit 3 [K14403; EC 3.1.27.-]
- Cpsf4 (135795018): cleavage and polyadenylation specificity factor subunit 4 [K14404]
- CstF50 (135795398): cleavage stimulation factor subunit 1 [K14406]
- su(f) (135799492): cleavage stimulation factor subunit 3 [K14408]
- Rbp6 (135789838): RNA-binding protein Musashi [K14411]
- Wdr82 (135796472): COMPASS component SWD2 [K14962]
- 135796527: RNA polymerase II subunit A C-terminal domain phosphatase SSU72-like [K15544; EC 3.1.3.16]
- 135802045: RNA polymerase II subunit A C-terminal domain phosphatase SSU72-like [K15544; EC 3.1.3.16]
- 135802775: ATP-dependent RNA helicase DDX19/DBP5 [K18655; EC 5.6.2.7]
- 135803213: TAR DNA-binding protein 43 [K23600]
